Pathway: Lipopolysaccharide biosynthesis - Maridesulfovibrio salexigens
KEGG pathway dsa00540
Organism: Maridesulfovibrio salexigens (Prokaryotes > Bacteria > Thermodesulfobacteriota > Maridesulfovibrio)
Genes are placed on KEGG's reference pathway by orthology. The organism may not use every step.
Class: Metabolism > Glycan biosynthesis and metabolism

[KDO2-lipid A biosynthesis, Raetz pathway, LpxL-LpxM type (module M00060, partly present)]
(1) UDP-N-acetyl-alpha-D-glucosamine => UDP-3-O-(3-hydroxytetradecanoyl)-N-acetylglucosamine. (3R)-3-Hydroxytetradecanoyl-[acyl-carrier protein] + UDP-N-acetyl-alpha-D-glucosamine <=> Acyl-carrier protein + UDP-3-O-(3-hydroxytetradecanoyl)-N-acetylglucosamine (R04567, EC 2.3.1.129). Catalysed by UDP-N-acetylglucosamine acyltransferase: Desal_2520.
(2) UDP-3-O-(3-hydroxytetradecanoyl)-N-acetylglucosamine => UDP-3-O-(3-hydroxytetradecanoyl)-D-glucosamine. UDP-3-O-(3-hydroxytetradecanoyl)-N-acetylglucosamine + H2O <=> UDP-3-O-(3-hydroxytetradecanoyl)-D-glucosamine + Acetate (R04587, EC 3.5.1.108). Catalysed by UDP-3-O-[3-hydroxymyristoyl] N-acetylglucosamine deacetylase: Desal_2604.
(3) UDP-3-O-(3-hydroxytetradecanoyl)-D-glucosamine => UDP-2,3-bis(3-hydroxytetradecanoyl)glucosamine. UDP-3-O-(3-hydroxytetradecanoyl)-D-glucosamine + (3R)-3-Hydroxytetradecanoyl-[acyl-carrier protein] <=> UDP-2,3-bis(3-hydroxytetradecanoyl)glucosamine + Acyl-carrier protein (R04550, EC 2.3.1.191). Catalysed by UDP-3-O-[3-hydroxymyristoyl] glucosamine N-acyltransferase: Desal_2522.
(4) UDP-2,3-bis(3-hydroxytetradecanoyl)glucosamine => Lipid X. UDP-2,3-bis(3-hydroxytetradecanoyl)glucosamine + H2O <=> UMP + Lipid X (R04549, EC 3.6.1.54). Catalysed by UDP-2,3-diacylglucosamine hydrolase: Desal_2519.
(5) UDP-2,3-bis(3-hydroxytetradecanoyl)glucosamine + Lipid X => Lipid A disaccharide. UDP-2,3-bis(3-hydroxytetradecanoyl)glucosamine + Lipid X <=> UDP + Lipid A disaccharide (R04606, EC 2.4.1.182). Catalysed by lipid-A-disaccharide synthase: Desal_0987.
(6) Lipid A disaccharide => 2,3,2'3'-Tetrakis(3-hydroxytetradecanoyl)-D-glucosaminyl-1,6-beta-D-glucosamine 1,4'-bisphosphate. ATP + Lipid A disaccharide <=> ADP + 2,3,2'3'-Tetrakis(3-hydroxytetradecanoyl)-D-glucosaminyl-1,6-beta-D-glucosamine 1,4'-bisphosphate (R04657, EC 2.7.1.130). Catalysed by tetraacyldisaccharide 4'-kinase: Desal_3115.
(7) 2,3,2'3'-Tetrakis(3-hydroxytetradecanoyl)-D-glucosaminyl-1,6-beta-D-glucosamine 1,4'-bisphosphate => 3-Deoxy-D-manno-octulosonyl-lipid IV(A). 2,3,2'3'-Tetrakis(3-hydroxytetradecanoyl)-D-glucosaminyl-1,6-beta-D-glucosamine 1,4'-bisphosphate + CMP-3-deoxy-D-manno-octulosonate <=> 3-Deoxy-D-manno-octulosonyl-lipid IV(A) + CMP (R04658, EC 2.4.99.12). Catalysed by 3-deoxy-D-manno-octulosonic-acid transferase: Desal_0980.
(8) 3-Deoxy-D-manno-octulosonyl-lipid IV(A) => KDO2-lipid IVA. 3-Deoxy-D-manno-octulosonyl-lipid IV(A) + CMP-3-deoxy-D-manno-octulosonate <=> KDO2-lipid IVA + CMP (R05074, EC 2.4.99.13). Catalysed by 3-deoxy-D-manno-octulosonic-acid transferase: Desal_0980.
(9) KDO2-lipid IVA => Lauroyl-KDO2-lipid IV(A). Reaction R05146. No gene is listed for this step.
(10) Lauroyl-KDO2-lipid IV(A) => KDO2-lipid A. Reaction R05075. No gene is listed for this step.

[Further reactions]
* 3-Deoxy-D-manno-octulosonyl-lipid IV(A) + CMP-3-deoxy-D-manno-octulosonate <=> Di[3-deoxy-D-manno-octulosonyl]-lipid IV(A) + CMP (R06285, EC 2.4.99.13). Catalysed by 3-deoxy-D-manno-octulosonic-acid transferase: Desal_0980.

[Other genes on the map]
* Desal_3572: glycosyl transferase family 9 [K02843; EC 2.4.99.24]
* Desal_1307: glycosyl transferase group 1 [K02844; EC 2.4.1.-]
* Desal_3650: glycosyl transferase family 9
